# Photosynthesis > photophosphorylation > photosystem II > photosynthetic acclimation > acclimation factor activities

Organism: Oryza sativa Kitaake
Source: MapMan bin assignment (PLAZA 5.0)

Photosynthesis > photophosphorylation > photosystem II > photosynthetic acclimation > acclimation factor activities > acclimation factor (MPH2) (1):
- OsKitaake06g274300

Photosynthesis > photophosphorylation > photosystem II > photosynthetic acclimation > acclimation factor activities > acclimation factor (APE) (1):
OsKitaake08g128400

Photosynthesis > photophosphorylation > photosystem II > photosynthetic acclimation > acclimation factor activities > light-responsive regulatory protein (SEP) (5):
OsKitaake04g279900, OsKitaake06g158900, OsKitaake11g201500, OsKitaake02g243300, OsKitaake10g084900

Identifier: 1.1.1.5.5
Parent bin: Photosynthesis > photophosphorylation > photosystem II > photosynthetic acclimation
Child terms with annotated genes: Photosynthesis > photophosphorylation > photosystem II > photosynthetic acclimation > acclimation factor activities > acclimation factor (MPH2) (1); Photosynthesis > photophosphorylation > photosystem II > photosynthetic acclimation > acclimation factor activities > acclimation factor (APE) (1); Photosynthesis > photophosphorylation > photosystem II > photosynthetic acclimation > acclimation factor activities > light-responsive regulatory protein (SEP) (5)
